MapMan bin: Protein modification > phosphorylation > CAMK protein kinase superfamily > SNF1-related protein kinase (SnRK3)
Species: Zea mays
Database: MapMan bin assignment (PLAZA 5.0)
Identifier: 18.4.5.3
Parent bin: Protein modification > phosphorylation > CAMK protein kinase superfamily

Genes assigned to this bin (40):
- LOC100382328 (putative CBL-interacting protein kinase family protein)
- LOC103629772 (CBL-interacting protein kinase 24)
- LOC100281467 (uncharacterized LOC100281467)
- LOC100384585 (putative CBL-interacting protein kinase family protein)
- LOC100283368 (uncharacterized LOC100283368)
- LOC100383954 (putative CBL-interacting protein kinase family protein)
- LOC100281326 (CBL-interacting serine/threonine-protein kinase 1)
- LOC103640737 (CBL-interacting protein kinase 15)
- LOC100281727 (uncharacterized LOC100281727)
- LOC100274837 (Putative CBL-interacting protein kinase family protein)
- LOC103654347 (CBL-interacting protein kinase 14)
- LOC541785 (protein kinase 4)
- LOC100273851 (uncharacterized LOC100273851)
- LOC103640734 (CBL-interacting protein kinase 14)
- LOC100281650 (uncharacterized LOC100281650)
- LOC100284744 (CBL-interacting serine/threonine-protein kinase 15)
- LOC100141385 (CBL-interacting protein kinase)
- LOC103635733 (CBL-interacting protein kinase 14)
- LOC103633588 (CBL-interacting protein kinase 31)
- LOC100381968 (putative CBL-interacting protein kinase family protein)
- LOC100193569 (putative CBL-interacting protein kinase family protein)
- LOC103636630 (CBL-interacting protein kinase 19)
- LOC100285849 (uncharacterized LOC100285849)
- LOC100037796 (protein kinase-like)
- LOC100193471 (uncharacterized LOC100193471)
- LOC100192864 (uncharacterized LOC100192864)
- LOC100382276 (putative CBL-interacting protein kinase family protein)
- LOC100284454 (uncharacterized LOC100284454)
- LOC100280653 (CBL-interacting serine/threonine-protein kinase 11)
- LOC100191755 (uncharacterized LOC100191755)
- LOC100281661 (CBL-interacting serine/threonine-protein kinase 15)
- LOC100280494 (uncharacterized LOC100280494)
- LOC103634959 (putative CBL-interacting protein kinase 13)
- LOC103634924 (CBL-interacting protein kinase 14)
- LOC103633559 (CBL-interacting protein kinase 2)
- LOC100281511 (CBL-interacting serine/threonine-protein kinase 15)
- LOC100193758 (uncharacterized LOC100193758)
- LOC103653479 (CBL-interacting protein kinase 6)
- LOC103635843 (CBL-interacting protein kinase 19)
- LOC103640868 (CBL-interacting protein kinase 14)
